UMP biosynthesis via de novo pathway in Modestobacter roseus

Class: Pyrimidine metabolism. Proteins placed by automatic annotation (unreviewed entries).

Sub-pathway: (S)-dihydroorotate from bicarbonate
Step 1 of 3: carbamoyl-phosphate synthase (glutamine-hydrolyzing) (EC 6.3.5.5); glutaminase (EC 3.5.1.2). Genes: carA (JD78_01025, A0A562INA9)
  hydrogencarbonate + L-glutamine + 2 ATP + H2O = carbamoyl phosphate + L-glutamate + 2 ADP + phosphate + 2 H(+) [RHEA:18633]
  L-glutamine + H2O = L-glutamate + NH4(+) [RHEA:15889]
Step 1 of 3: carbamoyl-phosphate synthase (glutamine-hydrolyzing) (EC 6.3.5.5); carbamoyl-phosphate synthase (ammonia) (EC 6.3.4.16). Genes: carB (JD78_01026, A0A562INQ0)
  hydrogencarbonate + L-glutamine + 2 ATP + H2O = carbamoyl phosphate + L-glutamate + 2 ADP + phosphate + 2 H(+) [RHEA:18633]
  hydrogencarbonate + NH4(+) + 2 ATP = carbamoyl phosphate + 2 ADP + phosphate + 2 H(+) [RHEA:18029]
Step 2 of 3: aspartate carbamoyltransferase (EC 2.1.3.2). Genes: pyrB (JD78_01023, A0A562INB1)
  carbamoyl phosphate + L-aspartate = N-carbamoyl-L-aspartate + phosphate + H(+) [RHEA:20013]
Step 3 of 3: dihydroorotase (EC 3.5.2.3). Genes: pyrC (JD78_01024, A0A562INK5)
  (S)-dihydroorotate + H2O = N-carbamoyl-L-aspartate + H(+) [RHEA:24296]

Sub-pathway: UMP from orotate
Step 1 of 2: orotate phosphoribosyltransferase (EC 2.4.2.10). Genes: pyrE (JD78_03146, A0A562IUI3)
  orotidine 5'-phosphate + diphosphate = orotate + 5-phospho-alpha-D-ribose 1-diphosphate [RHEA:10380]
Step 2 of 2: orotidine-5'-phosphate decarboxylase (EC 4.1.1.23). Genes: pyrF (JD78_01029, A0A562IP83)
  orotidine 5'-phosphate + H(+) = UMP + CO2 [RHEA:11596]

Not placed at a step:
Member. Genes: pyrD (JD78_01028, A0A562INN8)
  (S)-dihydroorotate + A = orotate + AH2 [RHEA:18073]
